One subsystem of AGORA2 Enterobacter cloacae GGT036, a genome-scale metabolic model of Enterobacter cloacae GGT036, version 2.01: 11 reactions and 11 genes.

- 3-methyl-2-oxobutanoate + H2O + 5,10-Methylenetetrahydrofolate → 2-Dehydropantoate + 5,6,7,8-Tetrahydrofolate in the cytosol. 3-methyl-2-oxobutanoate hydroxymethyltransferase (EC 2.1.2.11), encoded by Enterobacter_cloacae_GGT036__.RAST.CDS.788.
- 2-Dehydropantoate + H+ + NADPH ⇌ NADP+ + (R)-Pantoate in the cytosol. 2 dehydropantoate 2 reductase (EC 1.1.1.169), encoded by Enterobacter_cloacae_GGT036__.RAST.CDS.4409 or (Enterobacter_cloacae_GGT036__.RAST.CDS.1149 or Enterobacter_cloacae_GGT036__.RAST.CDS.1015).
- beta-alanine + ATP + (R)-Pantoate → AMP + H+ + (R)-Pantothenate + Diphosphate in the cytosol. pantothenate synthase (EC 6.3.2.1), encoded by Enterobacter_cloacae_GGT036__.RAST.CDS.787.
- ATP + (R)-Pantothenate → D-4-Phosphopantothenate + ADP + H+ in the cytosol. Pantothenate Kinase (EC 2.7.1.33), encoded by Enterobacter_cloacae_GGT036__.RAST.CDS.234.
- D-4-Phosphopantothenate + ATP + L-cysteine → N-((R)-4-Phosphopantothenoyl)-L-cysteine + AMP + H+ + Diphosphate in the cytosol. Phosphopantothenate-Cysteine Ligase (EC 6.3.2.-, 6.3.2.5), encoded by Enterobacter_cloacae_GGT036__.RAST.CDS.126.
- N-((R)-4-Phosphopantothenoyl)-L-cysteine + H+ → CO2 + Pantetheine 4-phosphate in the cytosol. Phosphopantothenoylcysteine Decarboxylase (EC 4.1.1.36), encoded by Enterobacter_cloacae_GGT036__.RAST.CDS.126 and Enterobacter_cloacae_GGT036__.RAST.CDS.126.
- ATP + H+ + Pantetheine 4-phosphate → Dephospho-CoA + Diphosphate in the cytosol. Phosphopantetheine Adenylyltransferase (Ec 2.7.7.3), encoded by Enterobacter_cloacae_GGT036__.RAST.CDS.131.
- ATP + Dephospho-CoA → ADP + CoA + H+ in the cytosol. Dephospho Coenzyme A Kinase (EC 2.7.1.24), encoded by Enterobacter_cloacae_GGT036__.RAST.CDS.747.
- D-4-Phosphopantothenate + CTP + L-cysteine → N-((R)-4-Phosphopantothenoyl)-L-cysteine + CMP + H+ + Diphosphate in the cytosol. (R)-4-Phosphopantothenate:L-Cysteine Ligase Ec:6.3.2.5, encoded by Enterobacter_cloacae_GGT036__.RAST.CDS.126.
- apoprotein + CoA → acyl carrier protein + H+ + adenosine 3,5-bismonophosphate(4-) in the cytosol. acyl-carrier protein synthase (EC 2.7.8.7), encoded by Enterobacter_cloacae_GGT036__.RAST.CDS.3415.
- acyl carrier protein + H2O → apoprotein + H+ + Pantetheine 4-phosphate in the cytosol. [acyl-carrier-protein] phosphodiesterase (EC 3.1.4.14), encoded by Enterobacter_cloacae_GGT036__.RAST.CDS.991.

Genes: Enterobacter_cloacae_GGT036__.RAST.CDS.3415, Enterobacter_cloacae_GGT036__.RAST.CDS.991, Enterobacter_cloacae_GGT036__.RAST.CDS.747, Enterobacter_cloacae_GGT036__.RAST.CDS.4409, Enterobacter_cloacae_GGT036__.RAST.CDS.1149, Enterobacter_cloacae_GGT036__.RAST.CDS.1015, Enterobacter_cloacae_GGT036__.RAST.CDS.788, Enterobacter_cloacae_GGT036__.RAST.CDS.787, Enterobacter_cloacae_GGT036__.RAST.CDS.234, Enterobacter_cloacae_GGT036__.RAST.CDS.126, Enterobacter_cloacae_GGT036__.RAST.CDS.131

Subsystem: CoA synthesis